Organism: Mycolicibacterium fallax. Proteins placed by automatic annotation (unreviewed entries).

Sub-pathway: 4-amino-2-methyl-5-diphosphomethylpyrimidine from 5-amino-1-(5-phospho-D-ribosyl)imidazole
Step 2 of 3: hydroxymethylpyrimidine kinase (EC 2.7.1.49); phosphooxymethylpyrimidine kinase (EC 2.7.4.7). Genes: AWC04_11035 (A0A1X1RCV5)
  4-amino-5-hydroxymethyl-2-methylpyrimidine + ATP = 4-amino-2-methyl-5-(phosphooxymethyl)pyrimidine + ADP + H(+) [RHEA:23096]
  4-amino-2-methyl-5-(phosphooxymethyl)pyrimidine + ATP = 4-amino-2-methyl-5-(diphosphooxymethyl)pyrimidine + ADP [RHEA:19893]

Sub-pathway: thiamine phosphate from 4-amino-2-methyl-5-diphosphomethylpyrimidine and 4-methyl-5-(2-phosphoethyl)-thiazole
Step 1 of 1: thiamine phosphate synthase (EC 2.5.1.3). Genes: thiE (AWC04_10965, A0A1X1RDB8)
  4-methyl-5-(2-phosphooxyethyl)-thiazole + 4-amino-2-methyl-5-(diphosphooxymethyl)pyrimidine + H(+) = thiamine phosphate + diphosphate [RHEA:22328]
  2-(2-carboxy-4-methylthiazol-5-yl)ethyl phosphate + 4-amino-2-methyl-5-(diphosphooxymethyl)pyrimidine + 2 H(+) = thiamine phosphate + CO2 + diphosphate [RHEA:47848]
  2-[(2R,5Z)-2-carboxy-4-methylthiazol-5(2H)-ylidene]ethyl phosphate + 4-amino-2-methyl-5-(diphosphooxymethyl)pyrimidine + 2 H(+) = thiamine phosphate + CO2 + diphosphate [RHEA:47844]

Sub-pathway: thiamine diphosphate from thiamine phosphate
Step 1 of 1: thiamine-phosphate kinase (EC 2.7.4.16). Genes: thiL (AWC04_04930, A0A1X1RI84)
  thiamine phosphate + ATP = thiamine diphosphate + ADP [RHEA:15913]

Not placed at a step:
Member: glycine oxidase (EC 1.4.3.19). Genes: AWC04_10975 (A0A1X1RCY8)
  glycine + O2 + H2O = glyoxylate + H2O2 + NH4(+) [RHEA:11532]
Member: phosphomethylpyrimidine synthase (EC 4.1.99.17). Genes: thiC (AWC04_11040, A0A1X1RD60)
  5-amino-1-(5-phospho-beta-D-ribosyl)imidazole + S-adenosyl-L-methionine = 4-amino-2-methyl-5-(phosphooxymethyl)pyrimidine + CO + 5'-deoxyadenosine + formate + L-methionine + 3 H(+) [RHEA:24840]
Member: thiazole synthase (EC 2.8.1.10). Genes: thiG (AWC04_10985, A0A1X1RCU6)
  [ThiS sulfur-carrier protein]-C-terminal-Gly-aminoethanethioate + 2-iminoacetate + 1-deoxy-D-xylulose 5-phosphate = [ThiS sulfur-carrier protein]-C-terminal Gly-Gly + 2-[(2R,5Z)-2-carboxy-4-methylthiazol-5(2H)-ylidene]ethyl phosphate + 2 H2O + H(+) [RHEA:26297]
Member: aminopyrimidine aminohydrolase (EC 3.5.99.2). Genes: AWC04_07260 (A0A1X1RG77)
  4-amino-5-aminomethyl-2-methylpyrimidine + H2O = 4-amino-5-hydroxymethyl-2-methylpyrimidine + NH4(+) [RHEA:31799]
  thiamine + H2O = 5-(2-hydroxyethyl)-4-methylthiazole + 4-amino-5-hydroxymethyl-2-methylpyrimidine + H(+) [RHEA:17509]

Pathway: thiamine diphosphate biosynthesis (cofactor biosynthesis) in Mycolicibacterium fallax.
